One subsystem of KBase model GCF_000306765.2, a genome-scale metabolic model of Haloferax mediterranei ATCC 33500: 4 reactions and 2 genes.
The model file names no subsystems; reactions are grouped by the subsystem or pathway that their identifiers have in BiGG, VMH, KEGG or MetaCyc, so a group may be only a fragment of its pathway.

- Glucose-1-phosphate + TTP <-> PPi + dTDPglucose in the cytosol. dTTP:alpha-D-glucose-1-phosphate thymidylyltransferase (EC 2.7.7.24), encoded by HFX_RS05265 and HFX_RS18180.
- dTDPglucose -> H2O + dTDP-4-oxo-6-deoxy-D-glucose in the cytosol. dTDPglucose 4,6-hydro-lyase (EC 4.2.1.46), no gene assigned.
- dTDP-4-oxo-6-deoxy-D-glucose -> dTDP-4-oxo-L-rhamnose in the cytosol. dTDP-4-dehydro-6-deoxy-D-glucose 3,5-epimerase (EC 5.1.3.13), no gene assigned.
- NADPH + H+ + dTDP-4-oxo-L-rhamnose -> NADP + dTDP-rhamnose in the cytosol. dTDP-6-deoxy-L-mannose:NADP+ 4-oxidoreductase (EC 1.1.1.133), no gene assigned.

Genes: HFX_RS05265, HFX_RS18180

Subsystem: Streptomycin biosynthesis